Gluconeogenesis in Afipia felis

Class: Carbohydrate biosynthesis. Proteins placed by automatic annotation (unreviewed entries).

Member: triose-phosphate isomerase (EC 5.3.1.1). Genes: tpiA (BN961_01319, A0A090N735)
  D-glyceraldehyde 3-phosphate = dihydroxyacetone phosphate [RHEA:18585]
Member: phosphoenolpyruvate carboxykinase (ATP) (EC 4.1.1.49). Genes: pckA (BN961_04073, A0A090N8W4)
  oxaloacetate + ATP = phosphoenolpyruvate + ADP + CO2 [RHEA:18617]
